Urea cycle in Jaminaea rosea

Class: Nitrogen metabolism. Proteins placed by automatic annotation (unreviewed entries).

Sub-pathway: L-ornithine and urea from L-arginine
Step 1 of 1: arginase (EC 3.5.3.1). Genes: BDZ90DRAFT_232475 (A0A316URA6)
  L-arginine + H2O = urea + L-ornithine [RHEA:20569]
